Pathway: Histidine metabolism - Nitrosomonas communis
KEGG pathway nco00340
Organism: Nitrosomonas communis (Prokaryotes > Bacteria > Betaproteobacteria > Nitrosomonas)
Genes are placed on KEGG's reference pathway by orthology. The organism may not use every step.
Class: Metabolism > Amino acid metabolism

Histidine biosynthesis, PRPP => histidine (module M00026, complete in this genome)
Step 1: 5-Phospho-alpha-D-ribose 1-diphosphate <=> 1-(5-Phospho-D-ribosyl)-ATP. 1-(5-Phospho-D-ribosyl)-ATP + Diphosphate <=> ATP + 5-Phospho-alpha-D-ribose 1-diphosphate (R01071, EC 2.4.2.17). Catalysed by ATP phosphoribosyltransferase: hisG (AAW31_14365); ATP phosphoribosyltransferase regulatory subunit: hisZ (AAW31_05490).
Step 2: 1-(5-Phospho-D-ribosyl)-ATP => Phosphoribosyl-AMP. 1-(5-Phospho-D-ribosyl)-ATP + H2O <=> Phosphoribosyl-AMP + Diphosphate (R04035, EC 3.6.1.31). Catalysed by phosphoribosyl-ATP pyrophosphohydrolase: AAW31_17400.
Step 3: Phosphoribosyl-AMP => 5-(5-Phospho-D-ribosylaminoformimino)-1-(5-phosphoribosyl)-imidazole-4-carboxamide. Phosphoribosyl-AMP + H2O <=> 5-(5-Phospho-D-ribosylaminoformimino)-1-(5-phosphoribosyl)-imidazole-4-carboxamide (R04037, EC 3.5.4.19). Catalysed by phosphoribosyl-AMP cyclohydrolase: hisI (AAW31_17405).
Step 4: 5-(5-Phospho-D-ribosylaminoformimino)-1-(5-phosphoribosyl)-imidazole-4-carboxamide <=> N-(5'-Phospho-D-1'-ribulosylformimino)-5-amino-1-(5''-phospho-D-ribosyl)-4-imidazolecarboxamide (R04640, EC 5.3.1.16). Catalysed by phosphoribosylformimino-5-aminoimidazole carboxamide ribotide isomerase: AAW31_17415.
Step 5: N-(5'-Phospho-D-1'-ribulosylformimino)-5-amino-1-(5''-phospho-D-ribosyl)-4-imidazolecarboxamide => D-erythro-1-(Imidazol-4-yl)glycerol 3-phosphate. N-(5'-Phospho-D-1'-ribulosylformimino)-5-amino-1-(5''-phospho-D-ribosyl)-4-imidazolecarboxamide + L-Glutamine <=> D-erythro-1-(Imidazol-4-yl)glycerol 3-phosphate + 1-(5'-Phosphoribosyl)-5-amino-4-imidazolecarboxamide + L-Glutamate (R04558, EC 4.3.2.10). Catalysed by imidazole glycerol-phosphate synthase subunit HisF: AAW31_17410; imidazole glycerol-phosphate synthase subunit HisH: hisH (AAW31_17420).
Step 6: D-erythro-1-(Imidazol-4-yl)glycerol 3-phosphate => 3-(Imidazol-4-yl)-2-oxopropyl phosphate. D-erythro-1-(Imidazol-4-yl)glycerol 3-phosphate <=> 3-(Imidazol-4-yl)-2-oxopropyl phosphate + H2O (R03457, EC 4.2.1.19). Catalysed by imidazoleglycerol-phosphate dehydratase: AAW31_17425.
Step 7: 3-(Imidazol-4-yl)-2-oxopropyl phosphate <=> L-Histidinol phosphate. L-Histidinol phosphate + 2-Oxoglutarate <=> 3-(Imidazol-4-yl)-2-oxopropyl phosphate + L-Glutamate (R03243, EC 2.6.1.9). Catalysed by histidinol-phosphate aminotransferase: AAW31_16765, AAW31_17430.
Step 8: L-Histidinol phosphate => L-Histidinol. L-Histidinol phosphate + H2O <=> L-Histidinol + Orthophosphate (R03013, EC 3.1.3.15). Catalysed by histidinol-phosphatase: AAW31_17890; histidinol-phosphatase: AAW31_06270.
Step 9: L-Histidinol => L-Histidinal. L-Histidinol + NAD+ <=> L-Histidinal + NADH + H+ (R03012, EC 1.1.1.23). Catalysed by histidinol dehydrogenase: AAW31_14370.
Step 10: L-Histidinal => L-Histidine. L-Histidinal + H2O + NAD+ <=> L-Histidine + NADH + H+ (R01163, EC 1.1.1.23). Catalysed by histidinol dehydrogenase: AAW31_14370.

Further reactions
- L-Glutamate + L-Cysteine => gamma-L-Glutamyl-L-cysteine. ATP + L-Glutamate + L-Cysteine <=> ADP + Orthophosphate + gamma-L-Glutamyl-L-cysteine (R00894, EC 6.3.2.2). Catalysed by glutamate---cysteine ligase: AAW31_05870.
- L-Histidine => Hercynine. L-Histidine + 3 S-Adenosyl-L-methionine + H+ <=> Hercynine + 3 S-Adenosyl-L-homocysteine (R01169, EC 2.1.1.44). Catalysed by L-histidine Nalpha-methyltransferase: AAW31_08080.

Modules complete in this genome
- Histidine biosynthesis, PRPP => histidine (M00026)
